MapMan bin: Nutrient uptake > transition metal homeostasis > transport > iron/zinc cation transporter (Fe/Zn-CDF)
Species: Physcomitrium patens
Database: MapMan bin assignment (MapMan store resource 542)
Identifier: 25.4.4.3
Parent bin: Nutrient uptake > transition metal homeostasis > transport

Genes assigned to this bin (2):
- pp3c10_1060v3.1
- pp3c14_1830v3.1
